L-histidine biosynthesis in Niastella populi

Class: Amino-acid biosynthesis. Proteins placed by automatic annotation (unreviewed entries).

Sub-pathway: L-histidine from 5-phospho-alpha-D-ribose 1-diphosphate
Step 1 of 9: ATP phosphoribosyltransferase (EC 2.4.2.17). Genes: hisG (A4R26_30750, A0A1V9ETJ7)
  1-(5-phospho-beta-D-ribosyl)-ATP + diphosphate = 5-phospho-alpha-D-ribose 1-diphosphate + ATP [RHEA:18473]
Step 3 of 9: phosphoribosyl-AMP cyclohydrolase (EC 3.5.4.19); phosphoribosyl-ATP diphosphatase (EC 3.6.1.31). Genes: hisI (A4R26_15510, A0A1V9G3L9)
  1-(5-phospho-beta-D-ribosyl)-5'-AMP + H2O = 1-(5-phospho-beta-D-ribosyl)-5-[(5-phospho-beta-D-ribosylamino)methylideneamino]imidazole-4-carboxamide [RHEA:20049]
  1-(5-phospho-beta-D-ribosyl)-ATP + H2O = 1-(5-phospho-beta-D-ribosyl)-5'-AMP + diphosphate + H(+) [RHEA:22828]
Step 4 of 9: 1-(5-phosphoribosyl)-5-[(5-phosphoribosylamino)methylideneamino]imidazole-4-carboxamide isomerase (EC 5.3.1.16). Genes: hisA (A4R26_15520, A0A1V9G3H5)
  1-(5-phospho-beta-D-ribosyl)-5-[(5-phospho-beta-D-ribosylamino)methylideneamino]imidazole-4-carboxamide = 5-[(5-phospho-1-deoxy-D-ribulos-1-ylimino)methylamino]-1-(5-phospho-beta-D-ribosyl)imidazole-4-carboxamide [RHEA:15469]
Step 5 of 9: imidazole glycerol-phosphate synthase (EC 4.3.2.10). Genes: hisF (A4R26_15515, A0A1V9G3A1), A4R26_32625 (A0A1V9GB38)
  5-[(5-phospho-1-deoxy-D-ribulos-1-ylimino)methylamino]-1-(5-phospho-beta-D-ribosyl)imidazole-4-carboxamide + L-glutamine = D-erythro-1-(imidazol-4-yl)glycerol 3-phosphate + 5-amino-1-(5-phospho-beta-D-ribosyl)imidazole-4-carboxamide + L-glutamate + H(+) [RHEA:24793]
Step 5 of 9: imidazole glycerol-phosphate synthase (EC 4.3.2.10); glutaminase (EC 3.5.1.2). Genes: hisH (A4R26_15525, A0A1V9G3F3), A4R26_32620 (A0A1V9GAZ6)
  5-[(5-phospho-1-deoxy-D-ribulos-1-ylimino)methylamino]-1-(5-phospho-beta-D-ribosyl)imidazole-4-carboxamide + L-glutamine = D-erythro-1-(imidazol-4-yl)glycerol 3-phosphate + 5-amino-1-(5-phospho-beta-D-ribosyl)imidazole-4-carboxamide + L-glutamate + H(+) [RHEA:24793]
  L-glutamine + H2O = L-glutamate + NH4(+) [RHEA:15889]
Step 6 of 9: imidazoleglycerol-phosphate dehydratase (EC 4.2.1.19); histidinol-phosphatase (EC 3.1.3.15). Genes: hisB (A4R26_19830, A0A1V9FR85)
  D-erythro-1-(imidazol-4-yl)glycerol 3-phosphate = 3-(imidazol-4-yl)-2-oxopropyl phosphate + H2O [RHEA:11040]
  L-histidinol phosphate + H2O = L-histidinol + phosphate [RHEA:14465]
Step 7 of 9: histidinol-phosphate transaminase (EC 2.6.1.9). Genes: hisC (A4R26_19845, A0A1V9FRI2)
  L-histidinol phosphate + 2-oxoglutarate = 3-(imidazol-4-yl)-2-oxopropyl phosphate + L-glutamate [RHEA:23744]
Step 9 of 9: histidinol dehydrogenase (EC 1.1.1.23). Genes: hisD (A4R26_30745, A0A1V9ETC4)
  L-histidinol + 2 NAD(+) + H2O = L-histidine + 2 NADH + 3 H(+) [RHEA:20641]
